Carbohydrate-active enzymes of one genome, by CAZy family (locus or protein name [GenBank protein]).
Glycoside Hydrolases (GH) in 27 proteins; GlycosylTransferases (GT) in 34 proteins; Polysaccharide Lyases (PL) in 3 proteins; Carbohydrate Esterases (CE) in 11 proteins; Carbohydrate-Binding Modules (CBM) in 13 proteins

GH1 (4): GPA07_08895 [QGX65545.1]; GPA07_02030 [QGX64283.1]; GPA07_01875 (AscB) [QGX64253.1]; GPA07_01500 [QGX64189.1]
GH3 (1): GPA07_18535 [QGX67312.1]
GH4 (3): GPA07_10680 (MelA) [QGX65885.1]; GPA07_02190 [QGX64315.1]; GPA07_16215 [QGX66897.1]
GH5 (1): GPA07_11500 [QGX66032.1]
GH9+CBM3 (1): GPA07_11515 [QGX66035.1]
GH10 (1): GPA07_11505 (fragment) [QGX66033.1]
GH13 (1): GPA07_15950 (TreC) [QGX66847.1]
GH23 (2): GPA07_10310 [QGX65817.1]; GPA07_14065 [QGX66521.1]
GH28 (1): GPA07_04550 [QGX64757.1]
GH30 (1): GPA07_10695 [QGX67381.1]
GH32 (1): GPA07_02435 [QGX64361.1]
GH33 (1): GPA07_04585 [QGX64764.1]
GH38 (1): GPA07_18150 (MngB) [QGX67247.1]
GH42 (1): GPA07_01640 [QGX64212.1]
GH48 (1): GPA07_11510 [QGX66034.1]
GH53 (1): GPA07_01645 [QGX64213.1]
GH73 (1): GPA07_03420 [QGX64547.1]
GH105 (1): GPA07_06215 [QGX65045.1]
GH126 (1): GPA07_17180 [QGX67065.1]
GH171 (1): GPA07_18540 [QGX67313.1]
GT1 (1): GPA07_04035 [QGX64658.1]
GT2 (13): GPA07_02460 [QGX64366.1]; GPA07_15630 [QGX66791.1]; GPA07_03755 [QGX64606.1]; GPA07_03335 [QGX64532.1]; GPA07_10060 [QGX65768.1]; GPA07_16160 [QGX66886.1]; GPA07_16105 [QGX66875.1]; GPA07_17165 [QGX67062.1]; GPA07_04130 [QGX64677.1]; GPA07_03535 [QGX64567.1]; GPA07_06060 [QGX65015.1]; GPA07_04115 [QGX64674.1]; GPA07_02505 [QGX64375.1]
GT4 (4): GPA07_09640 (BshA) [QGX65688.1]; GPA07_04120 [QGX64675.1]; GPA07_03540 [QGX64568.1]; GPA07_04110 [QGX64673.1]
GT26 (1): GPA07_03430 [QGX64549.1]
GT28 (2): GPA07_09895 [QGX65736.1]; GPA07_12230 (MurG) [QGX66175.1]
GT51 (4): GPA07_09705 [QGX65701.1]; GPA07_02730 [QGX64417.1]; GPA07_05325 [QGX64903.1]; GPA07_14740 [QGX66646.1]
GT119 (5): GPA07_12235 (SpovE) [QGX66176.1]; GPA07_02395 [QGX64353.1]; GPA07_05745 (FtsW) [QGX64976.1]; GPA07_12425 (FtsW) [QGX66213.1]; GPA07_05750 (RodA) [QGX64977.1]
GT122 (1): GPA07_04125 [QGX64676.1]
GTnc (3): GPA07_02535 [QGX64381.1]; GPA07_16165 [QGX66887.1]; GPA07_16155 [QGX66885.1]
PL1 (2): GPA07_03740 [QGX64603.1]; GPA07_02145 [QGX64306.1]
PL9 (1): GPA07_02205 [QGX64317.1]
CE4 (6): GPA07_04065 [QGX64664.1]; GPA07_07980 [QGX65371.1]; GPA07_00040 (PdaB) [QGX63942.1]; GPA07_11440 [QGX66020.1]; GPA07_07925 [QGX65362.1]; GPA07_15855 (PdaA) [QGX66829.1]
CE7 (1): GPA07_17715 [QGX67167.1]
CE8 (1): GPA07_10460 [QGX65844.1]
CE9 (1): GPA07_03850 (NagA) [QGX64625.1]
CE12 (1): GPA07_15745 [QGX66812.1]
CE14 (1): GPA07_09635 (Bshb1) [QGX65687.1]
CBM50 (8): GPA07_13670 [QGX66449.1]; GPA07_13485 [QGX66417.1]; GPA07_07275 [QGX65241.1]; GPA07_05615 [QGX64957.1]; GPA07_09360 [QGX65634.1]; GPA07_07415 (SafA) [QGX65267.1]; GPA07_09325 [QGX65627.1]; GPA07_12795 [QGX66284.1]
CBM50+CBM50 (2): GPA07_10280 [QGX65811.1]; GPA07_15040 [QGX66699.1]
CBM50+CBM50+CBM50+CBM50 (1): GPA07_10195 [QGX65795.1]
CBM50+CBM50+GH18 (1): GPA07_00950 [QGX64095.1]

The entry described above is Bacillus sp. ms-22.